Response to Drought

Organism: Hordeum vulgare
Source: Plant Reactome R-HVU-9623744

Inferred computationally, by protein orthology, from the curated rice pathway; names of forms and residue numbers follow that pathway's proteins.

Parent pathway: Responses to stimuli: abiotic stimuli and stresses
Child pathways:
- HSFA7/ HSFA6B-regulatory network-induced by drought and ABA.
- Abscisic acid (ABA) mediated signaling

Participating genes (sub-pathways included) (12): HORVU.MOREX.r3.2HG0186720, LOC123395405, LOC123396786, LOC123402427, LOC123404127, LOC123427845, LOC123444909, LOC123447791, LOC123448346, LOC123449042, LOC123452378, LOC123452695